Cofactor and Prosthetic Group Biosynthesis in Tropicibacter litoreus R37 CECT 7639
Subsystem of EMBL GEMs Tropicibacter litoreus R37 CECT 7639, a genome-scale metabolic model of Tropicibacter litoreus R37 CECT 7639. It holds 144 reactions and 127 genes.
The model file names no subsystems; reactions are grouped by the subsystem or pathway that their identifiers have in BiGG, VMH, KEGG or MetaCyc, so a group may be only a fragment of its pathway.

- Chorismate + L-Glutamine -> 4-amino-4-deoxychorismate + L-Glutamate in the cytosol. 4-amino-4-deoxychorismate synthase (EC 2.6.1.85), encoded by WP_085796266.1 or (WP_085795336.1 and WP_085796266.1).
- 4-amino-4-deoxychorismate -> 4-Aminobenzoate + H+ + Pyruvate in the cytosol. 4-aminobenzoate synthase (EC 4.1.3.38), encoded by WP_085795874.1 or WP_085796266.1.
- 4-Aminobenzoate + 6-hydroxymethyl-dihydropterin pyrophosphate -> Dihydropteroate + Diphosphate in the cytosol. Dihydropteroate synthase (EC 2.5.1.15), encoded by WP_085796847.1.
- ATP + Dihydropteroate + L-Glutamate -> ADP + 7,8-Dihydrofolate + H+ + Phosphate in the cytosol. Dihydrofolate synthase (EC 6.3.2.17), encoded by WP_085796847.1 or WP_085797163.1.
- 7,8-Dihydrofolate + H+ + NADPH <-> NADP+ + 5,6,7,8-Tetrahydrofolate in the cytosol. Dihydrofolate reductase (EC 1.5.1.3), no gene assigned.
- ATP + L-Cysteine + L-Glutamate -> ADP + Gamma-L-Glutamyl-L-cysteine + H+ + Phosphate in the cytosol. Gamma-glutamylcysteine synthetase (EC 6.3.2.2), no gene assigned.
- ATP + Gamma-L-Glutamyl-L-cysteine + Glycine -> ADP + Reduced glutathione + H+ + Phosphate in the cytosol. Glutathione synthetase (EC 6.3.2.3), encoded by WP_085797450.1.
- Formaldehyde + Reduced glutathione <-> Hydroxymethylglutathione in the cytosol. Formaldehyde glutathione ligase (spontaneous) (EC 4.4.1.22), spontaneous (no gene).
- Hydroxymethylglutathione + NAD+ <-> S-Formylglutathione + H+ + NADH in the cytosol. Formaldehyde dehydrogenase (EC 1.1.1, 1.1.1.284), encoded by WP_085797151.1.
- S-Formylglutathione + H2O -> Formate + Reduced glutathione + H+ in the cytosol. S-Formylglutathione hydralase (EC 3.1.2.12), encoded by WP_085797156.1.
- Oxidized glutathione + H+ + NADPH <-> 2 Reduced glutathione + NADP+ in the cytosol. Glutathione oxidoreductase (EC 1.8.1.7), encoded by WP_085796797.1.
- ATP + L-Glutamate + TRNA (Glu) -> AMP + L-Glutamyl-tRNA(Glu) + Diphosphate in the cytosol. Glutamyl-tRNA synthetase (EC 6.1.1.24), encoded by WP_085796337.1 or WP_085797476.1.
- L-Glutamyl-tRNA(Glu) + H+ + NADPH -> L-Glutamate 1-semialdehyde + NADP+ + TRNA (Glu) in the cytosol. Glutamyl-tRNA reductase (EC 1.2.1.70), no gene assigned.
- L-Glutamate 1-semialdehyde <-> 5-Amino-4-oxopentanoate in the cytosol. Glutamate-1-semialdehyde aminotransferase (EC 5.4.3.8), encoded by WP_085794400.1 or WP_085794940.1.
- 2 5-Amino-4-oxopentanoate -> H+ + 2 H2O + Porphobilinogen in the cytosol. Porphobilinogen synthase (EC 4.2.1.24), encoded by WP_085795451.1.
- H2O + 4 Porphobilinogen -> Hydroxymethylbilane + 4 Ammonium in the cytosol. Hydroxymethylbilane synthase (EC 4.3.1.8), encoded by WP_085797314.1.
- Hydroxymethylbilane -> H2O + Uroporphyrinogen III in the cytosol. Uroporphyrinogen-III synthase (EC 4.2.1.75), encoded by WP_085796680.1.
- 2 S-Adenosyl-L-methionine + Uroporphyrinogen III -> 2 S-Adenosyl-L-homocysteine + Dihydrosirohydrochlorin + H+ in the cytosol. Uroporphyrinogen methyltransferase (EC 2.1.1.107), encoded by WP_085795214.1 or WP_085796680.1.
- Dihydrosirohydrochlorin + NAD+ -> H+ + NADH + Sirohydrochlorin in the cytosol. Sirohydrochlorin dehydrogenase (NAD) (EC 1.3.1.76), encoded by WP_085795214.1.
- Fe2+ + Sirohydrochlorin -> 3 H+ + Siroheme in the cytosol. Sirohydrochlorin ferrochelatase (EC 4.99.1.4), encoded by WP_085795214.1.
- 4 H+ + Uroporphyrinogen III -> 4 CO2 + Coproporphyrinogen III in the cytosol. Uroporphyrinogen decarboxylase (uroporphyrinogen III) (EC 4.1.1.37), encoded by WP_085797605.1.
- Coproporphyrinogen III + 2 H+ + O2 -> 2 CO2 + 2 H2O + Protoporphyrinogen IX in the cytosol. Coproporphyrinogen oxidase (O2 required) (EC 1.3.3.3), encoded by WP_085797311.1.
- 1.5 O2 + Protoporphyrinogen IX -> 3 H2O + Protoporphyrin in the cytosol. Protoporphyrinogen oxidase (aerobic) (EC 1.3.3.4), encoded by WP_085796388.1 or WP_085797671.1.
- Fe2+ + Protoporphyrin -> 2 H+ + Protoheme in the cytosol. Ferrochelatase (EC 4.99.1.1), encoded by WP_085797747.1.
- Farnesyl diphosphate + H2O + Protoheme -> Heme O + Diphosphate in the cytosol. Heme O synthase (EC 2.5.1.-), encoded by WP_085796561.1.
- 2 S-Adenosyl-L-methionine + Coproporphyrinogen III -> 2 CO2 + 2 5'-Deoxyadenosine + 2 L-Methionine + Protoporphyrinogen IX in the cytosol. Oxygen Independent coproporphyrinogen-III oxidase (EC 1.3.99.22), encoded by WP_085794026.1 or WP_085797678.1.
- 5'-Deoxyadenosine + H2O -> 5'-deoxyribose + Adenine in the cytosol. 5'-deoxyadenosine nuclosidase, no gene assigned.
- L-Glutamate + 2-Oxo-3-hydroxy-4-phosphobutanoate <-> 2-Oxoglutarate + O-Phospho-4-hydroxy-L-threonine in the cytosol. O-Phospho-4-hydroxy-L-threonine:2-oxoglutarate aminotransferase (EC 2.6.1.52), no gene assigned.
- H2O + O-Phospho-4-hydroxy-L-threonine -> 4-Hydroxy-L-threonine + Phosphate in the cytosol. 4-Hydroxy-L-threonine synthase (EC 4.2.3.1), encoded by WP_085796565.1.
- 4-Hydroxy-L-threonine + ATP -> ADP + H+ + O-Phospho-4-hydroxy-L-threonine in the cytosol. 4-Hydroxy-L-threonine kinase (EC 2.7.1), no gene assigned.
- 1-deoxy-D-xylulose 5-phosphate + NAD+ + O-Phospho-4-hydroxy-L-threonine -> CO2 + H+ + 2 H2O + NADH + Pyridoxine 5'-phosphate + Phosphate in the cytosol. Pyridoxine 5'-phosphate synthase, encoded by WP_085794319.1 and WP_085795769.1.
- O2 + Pyridoxine 5'-phosphate -> Hydrogen peroxide + Pyridoxal 5'-phosphate in the cytosol. Pyridoxine 5'-phosphate oxidase (EC 1.4.3.5), encoded by WP_085795675.1 or WP_085796385.1.
- D-Alanine + Pyridoxal 5'-phosphate -> Pyridoxamine 5'-phosphate + Pyruvate in the cytosol. D-alanine transaminase, encoded by WP_085796628.1.
- H2O + Pyridoxamine 5'-phosphate -> Phosphate + Pyridoxamine in the cytosol. Hypothetical enyme (EC 3.1.3.74), no gene assigned.
- H2O + O2 + Pyridoxamine 5'-phosphate -> Hydrogen peroxide + Ammonium + Pyridoxal 5'-phosphate in the cytosol. Pyridoxamine 5'-phosphate oxidase (EC 1.4.3.5), encoded by WP_085795675.1 or WP_085796385.1.
- L-Alanine + Pyridoxal 5'-phosphate -> Pyridoxamine 5'-phosphate + Pyruvate in the cytosol. Alanine transaminase, encoded by WP_085796628.1.
- 2-Demethylmenaquinol 8 + S-Adenosyl-L-methionine -> S-Adenosyl-L-homocysteine + H+ + Menaquinol 8 in the cytosol. S-adenosylmethione:2-demthylmenaquinole methyltransferase (menaquinone 8) (EC 2.1.1.163), encoded by WP_085793847.1 or WP_085793984.1.
- 5-amino-1-(5-phospho-D-ribosyl)imidazole + H2O -> 4-Amino-2-methyl-5-phosphomethylpyrimidine + 2 Formate + 4 H+ in the cytosol. 4-amino-2-methyl-5-phosphomethylpyrimidine synthetase, encoded by WP_085797305.1.
- 4-Amino-2-methyl-5-phosphomethylpyrimidine + ATP -> 2-Methyl-4-amino-5-hydroxymethylpyrimidine diphosphate + ADP in the cytosol. Phosphomethylpyrimidine kinase (EC 2.7.4.7), encoded by WP_085797718.1.
- 2-Methyl-4-amino-5-hydroxymethylpyrimidine diphosphate + 4-Methyl-5-(2-phosphoethyl)-thiazole + H+ -> Diphosphate + Thiamin monophosphate in the cytosol. Thiamine-phosphate diphosphorylase (EC 2.5.1.3), encoded by WP_085795469.1 or WP_085797722.1.
- ATP + Thiamin monophosphate -> ADP + Thiamine diphosphate in the cytosol. Thiamine-phosphate kinase (EC 2.7.4.16), no gene assigned.
- 5-amino-1-(5-phospho-D-ribosyl)imidazole + H2O + NAD+ -> 4-Amino-2-methyl-5-phosphomethylpyrimidine + 2 Formate + 3 H+ + NADH in the cytosol. 4-amino-2-methyl-5-phosphomethylpyrimidine synthetase, encoded by WP_085797305.1.
- L-Cysteine + Dethiobiotin -> L-Alanine + Biotin + 2 H+ in the cytosol. Biotin synthase (ala-L producing), encoded by WP_085798078.1.
- Dethiobiotin + 2 Sulfur <-> Biotin + Hydrogen sulfide in the cytosol. Biotin synthase (EC 2.8.1.6), no gene assigned.
- S-Adenosyl-L-methionine + Dethiobiotin + Sulfur -> Biotin + 5'-Deoxyadenosine + H+ + L-Methionine in the cytosol. Biotin synthase (EC 2.8.1.6), encoded by WP_085798078.1.
- ATP + Cobinamide + H+ <-> Adenosyl cobinamide + Inorganic triphosphate in the cytosol. Cobinamide adenyltransferase (EC 2.5.1.17), encoded by WP_085793799.1.
- ATP + Cob(I)alamin + H+ <-> Adenosylcobalamin + Inorganic triphosphate in the cytosol. Cob(I)alamin adenosyltransferase (EC 2.5.1.17), encoded by WP_085793799.1.
- ATP + Cobinamide + H2O -> Adenosyl cobinamide + Phosphate + Diphosphate in the cytosol. Cobinamide adenyltransferase, encoded by WP_085793799.1.
- ATP + Cob(I)alamin + H2O -> Adenosylcobalamin + Phosphate + Diphosphate in the cytosol. Cob(I)alamin adenosyltransferase (EC 2.5.1.17), encoded by WP_085793799.1.
- GTP + H2O -> Cyclic pyranopterin monophosphate + Diphosphate in the cytosol. Cyclic pyranopterin monophosphate synthase (EC 4.1.99.18), encoded by WP_085795111.1 and WP_085795333.1.
- Cyclic pyranopterin monophosphate + Cu2+ + 2 MoaD Protein with thiocarboxylate -> 5 H+ + 2 MoaD Protein with carboxylate + Molybdopterin in the cytosol. Molybdopterin synthase, encoded by WP_085797324.1 and WP_085797325.1.
- ATP + H+ + MoaD Protein with carboxylate -> MoaD Protein with bound AMP + Diphosphate in the cytosol. Molybdopterin synthase sulfurylase, no gene assigned.
- IscS with bound sulfur + MoaD Protein with bound AMP + NADH -> AMP + IscS sulfur acceptor protein + MoaD Protein with thiocarboxylate + NAD+ in the cytosol. MoaD sulfuration (nadh, assumed), no gene assigned.
- L-Cysteine + IscS sulfur acceptor protein -> L-Alanine + IscS with bound sulfur in the cytosol. ISC Cysteine desulfuration, encoded by WP_085795702.1.
- ATP + Dehydroglycine + 1-deoxy-D-xylulose 5-phosphate + H+ + IscS with bound sulfur + NADPH -> 4-Methyl-5-(2-phosphoethyl)-thiazole + AMP + CO2 + 2 H2O + IscS sulfur acceptor protein + NADP+ + Diphosphate in the cytosol. Thiazole phosphate synthesis, encoded by (WP_085795469.1 and WP_085795702.1 and WP_085797458.1 and WP_085797720.1) or (WP_085795469.1 and WP_085795702.1 and WP_085797720.1 and WP_085797723.1).
- ATP + H+ + Molybdopterin -> Adenylated molybdopterin + Diphosphate in the cytosol. Molybdopterin adenylyltransferase (EC 2.7.7.75), encoded by WP_085797347.1.
- Molybdenum cofactor + Adenylated molybdopterin -> AMP + Bis-molybdenum cofactor + Cu2+ in the cytosol. Bis-molybdenum cofactor synthase, encoded by WP_085795332.1 or WP_085797610.1.
- Bis-molybdenum cofactor + GTP + H+ -> Bis-molybdopterin mono-guanine dinucleotide + Diphosphate in the cytosol. Bis-molybdopterin guanine dinucleotide synthase (single GDP), encoded by WP_085797361.1 or WP_085797363.1 or WP_085797364.1 or (WP_085797363.1 and WP_085797364.1).
- Bis-molybdopterin mono-guanine dinucleotide + GTP + H+ -> Bis-molybdopterin guanine dinucleotide + Diphosphate in the cytosol. Bis-molybdopterin guanine dinucleotide synthase, encoded by WP_085797361.1 or WP_085797363.1 or WP_085797364.1 or (WP_085797363.1 and WP_085797364.1).
- 2 H+ + Molybdate + Adenylated molybdopterin -> AMP + Cu2+ + H2O + Molybdenum cofactor in the cytosol. Molybdenum cofactor synthase, encoded by WP_085795332.1 or WP_085797610.1.
- D-Ribulose 5-phosphate -> 3,4-dihydroxy-2-butanone 4-phosphate + Formate + H+ in the cytosol. 3,4-Dihydroxy-2-butanone-4-phosphate synthase (EC 4.1.99.12), encoded by WP_085796084.1 or WP_085797047.1.
- 4-(1-D-Ribitylamino)-5-aminouracil + 3,4-dihydroxy-2-butanone 4-phosphate -> 6,7-Dimethyl-8-(1-D-ribityl)lumazine + 2 H2O + Phosphate in the cytosol. Riboflavin synthase (EC 2.5.1.78), no gene assigned.
- 2 6,7-Dimethyl-8-(1-D-ribityl)lumazine -> 4-(1-D-Ribitylamino)-5-aminouracil + Riboflavin in the cytosol. Riboflavin synthase (EC 2.5.1.9), encoded by WP_085796083.1 or WP_085796086.1.
- H+ + NADPH + Riboflavin -> NADP+ + Reduced riboflavin in the cytosol. Flavin reductase (EC 1.5.1.41), encoded by WP_085794485.1 or WP_085794498.1.
- H+ + NADH + Riboflavin -> NAD+ + Reduced riboflavin in the cytosol. Flavin reductase (NAD) (EC 1.5.1.41), encoded by WP_085794485.1 or WP_085794498.1.
- ATP + Riboflavin -> ADP + FMN + H+ in the cytosol. Riboflavin kinase (EC 2.7.1.26), encoded by WP_085794738.1 or WP_085795428.1.
- ATP + FMN + H+ -> FAD + Diphosphate in the cytosol. FMN adenylyltransferase (EC 2.7.7.2), encoded by WP_085794738.1.
- FMN + H+ + NADH -> Reduced FMN + NAD+ in the cytosol. FMN reductase (EC 1.5.1.42), encoded by WP_085794485.1 or WP_085794499.1.
- FMN + H+ + NADPH -> Reduced FMN + NADP+ in the cytosol. FMN reductase (EC 1.5.1.39), encoded by WP_085794485.1.
- ATP + 1-deoxy-D-xylulose -> ADP + 1-deoxy-D-xylulose 5-phosphate + H+ in the cytosol. 1-Deoxy-D-xylulose kinase (EC 2.7.1), encoded by WP_085796474.1.
- 1-deoxy-D-xylulose 5-phosphate + H+ + NADPH -> 2-C-methyl-D-erythritol 4-phosphate + NADP+ in the cytosol. 1-deoxy-D-xylulose reductoisomerase (EC 1.1.1.267), encoded by WP_085795386.1.
- 2-C-methyl-D-erythritol 4-phosphate + CTP + H+ -> 4-(cytidine 5'-diphospho)-2-C-methyl-D-erythritol + Diphosphate in the cytosol. 2-C-methyl-D-erythritol 4-phosphate cytidylyltransferase (EC 2.7.7.60), encoded by WP_085795438.1.
- 4-(cytidine 5'-diphospho)-2-C-methyl-D-erythritol + ATP -> 2-phospho-4-(cytidine 5'-diphospho)-2-C-methyl-D-erythritol + ADP + H+ in the cytosol. 4-(cytidine 5'-diphospho)-2-C-methyl-D-erythritol kinase (EC 2.7.1.148), encoded by WP_085797371.1.
- 2-phospho-4-(cytidine 5'-diphospho)-2-C-methyl-D-erythritol -> 2-C-methyl-D-erythritol 2,4-cyclodiphosphate + CMP in the cytosol. 2-C-methyl-D-erythritol 2,4-cyclodiphosphate synthase (EC 4.6.1.12), encoded by WP_085795438.1.
- 2-C-methyl-D-erythritol 2,4-cyclodiphosphate + NADH -> 1-hydroxy-2-methyl-2-(E)-butenyl 4-diphosphate + H2O + NAD+ in the cytosol. 2C-methyl-D-erythritol 2,4 cyclodiphosphate dehydratase, encoded by WP_085796325.1.
- H+ + 1-hydroxy-2-methyl-2-(E)-butenyl 4-diphosphate + NADH -> Dimethylallyl diphosphate + H2O + NAD+ in the cytosol. 1-hydroxy-2-methyl-2-(E)-butenyl 4-diphosphate reductase (dmpp) (EC 1.17.1.2), encoded by WP_085794314.1 or WP_085794510.1.
- Dimethylallyl diphosphate + Isopentenyl diphosphate -> Geranyl diphosphate + Diphosphate in the cytosol. Dimethylallyltranstransferase (EC 2.5.1.1), encoded by WP_085793790.1 or WP_085797372.1.
- Geranyl diphosphate + Isopentenyl diphosphate -> Farnesyl diphosphate + Diphosphate in the cytosol. Geranyltranstransferase (EC 2.5.1.10), encoded by WP_085793790.1 or WP_085797372.1.
- Farnesyl diphosphate + 5 Isopentenyl diphosphate -> All-trans-Octaprenyl diphosphate + 5 Diphosphate in the cytosol. Octaprenyl pyrophosphate synthase (EC 2.5.1.90), encoded by WP_085797372.1.
- 1,4-Dihydroxy-2-naphthoate + All-trans-Octaprenyl diphosphate -> 2-Demethylmenaquinone 8 + CO2 + H+ + Diphosphate in the cytosol. 1,4-dihydroxy-2-naphthoate octaprenyltransferase, no gene assigned.
- 2-Demethylmenaquinone 8 + S-Adenosyl-L-methionine -> S-Adenosyl-L-homocysteine + H+ + Menaquinone 8 in the cytosol. S-adenosylmethione:2-demethylmenaquinone methyltransferase, encoded by WP_085793847.1.
- 4-Hydroxybenzoate + All-trans-Octaprenyl diphosphate -> 3-Octaprenyl-4-hydroxybenzoate + Diphosphate in the cytosol. Hydroxybenzoate octaprenyltransferase (EC 2.5.1.39), encoded by WP_085797328.1.
- 3-Octaprenyl-4-hydroxybenzoate + H+ -> 2-Octaprenylphenol + CO2 in the cytosol. Octaprenyl-hydroxybenzoate decarboxylase (EC 4.1.1.98), no gene assigned.
- 2-Octaprenylphenol + 0.5 O2 -> 2-Octaprenyl-6-hydroxyphenol in the cytosol. 2-Octaprenylphenol hydroxylase, encoded by WP_085793848.1.
- Farnesyl diphosphate + 8 Isopentenyl diphosphate -> 8 Diphosphate + Undecaprenyl diphosphate in the cytosol. Undecaprenyl diphosphate synthase (EC 2.5.1, 2.5.1.31, 2.5.1.), encoded by WP_085795384.1.
- Isopentenyl diphosphate <-> Dimethylallyl diphosphate in the cytosol. Isopentenyl-diphosphate D-isomerase (EC 5.3.3.2), encoded by WP_085793874.1.
- H+ + 1-hydroxy-2-methyl-2-(E)-butenyl 4-diphosphate + NADH -> H2O + Isopentenyl diphosphate + NAD+ in the cytosol. 1-hydroxy-2-methyl-2-(E)-butenyl 4-diphosphate reductase (ipdp) (EC 1.17.1.2), encoded by WP_085794314.1 or WP_085794510.1.
- ATP + L-Cysteine + 1-deoxy-D-xylulose 5-phosphate + L-Tyrosine -> 4-Methyl-5-(2-phosphoethyl)-thiazole + L-Alanine + AMP + CO2 + H+ + H2O + Diphosphate + 4-Hydroxy-benzyl alcohol in the cytosol. Thiazole phosphate synthesis, encoded by WP_085797721.1.
- D-Erythrose 4-phosphate + H2O + NAD+ <-> 4-Phospho-D-erythronate + 2 H+ + NADH in the cytosol. Erythrose 4-phosphate dehydrogenase (EC 1.2.1.72), encoded by WP_085794166.1.
- 4-Phospho-D-erythronate + NAD+ <-> H+ + NADH + 2-Oxo-3-hydroxy-4-phosphobutanoate in the cytosol. Erythronate 4-phosphate (4per) dehydrogenase (EC 1.1.1.290), encoded by WP_085797126.1.
- FAD + H+ + NADH -> FADH2 + NAD+ in the cytosol. FAD reductase (EC 1.5.1.45), encoded by WP_085794485.1.
- FADH2 + 2 Fe3+ -> FAD + 2 Fe2+ + 2 H+ in the cytosol. Fe(III) reduction, encoded by WP_085794485.1.
- ATP + FADH2 + 2 Fe2+ + H2O + SufBCD with bound [2Fe-2S] cluster + 2 SufSE with bound sulfur -> ADP + FAD + 7 H+ + Phosphate + SufBCD with two bound [2Fe-2S] clusters + 2 SufSE sulfur acceptor complex in the cytosol. SUF [2Fe-2S] Synthesis II, no gene assigned.
- FADH2 + 2 H+ + SufBCD with two bound [2Fe-2S] clusters -> FAD + SufBCD with bound [4Fe-4S] cluster in the cytosol. SUF [4Fe-4S] Reduction, encoded by WP_085795698.1 and WP_085795699.1 and WP_085795701.1.
- 4 H+ + SufBCD with bound [4Fe-4S] cluster -> [4Fe-4S] iron-sulfur cluster + SufBCD scaffold complex in the cytosol. SUF [4Fe-4S] Transfer, encoded by WP_085795225.1 and WP_085795698.1 and WP_085795699.1 and WP_085795701.1.
- [4Fe-4S] iron-sulfur cluster + 2 S-Adenosyl-L-methionine + H+ + NAD+ + Octanoate (protein bound) -> [2Fe-2S] iron-sulfur cluster + 2 5'-Deoxyadenosine + 2 Fe2+ + Lipoate (protein bound) + 2 L-Methionine + NADH in the cytosol. Lipoate synthase, encoded by WP_085797527.1.
- [2Fe-2S] iron-sulfur cluster + S-Adenosyl-L-methionine + Dethiobiotin -> [2Fe-1S] desulfurated iron-sulfur cluster + Biotin + 5'-Deoxyadenosine + H+ + L-Methionine in the cytosol. Biotin synthase, encoded by WP_085798078.1.
- [2Fe-1S] desulfurated iron-sulfur cluster + ATP + H2O + SufBCD scaffold complex + SufSE with bound sulfur -> ADP + 5 H+ + Phosphate + SufBCD with bound [2Fe-2S] cluster + SufSE sulfur acceptor complex in the cytosol. SUF [2Fe-2S] regeneration, encoded by WP_085795695.1 and WP_085795698.1 and WP_085795699.1 and WP_085795701.1 and WP_085796336.1.
- 4 H+ + SufBCD with bound [2Fe-2S] cluster -> [2Fe-2S] iron-sulfur cluster + SufBCD scaffold complex in the cytosol. SUF [2Fe-2S] Transfer, encoded by WP_085795225.1 and WP_085795698.1 and WP_085795699.1 and WP_085795701.1.
- L-Cysteine + SufSE sulfur acceptor complex -> L-Alanine + SufSE with bound sulfur in the cytosol. SUF Cysteine desulfuration, encoded by WP_085795695.1 and WP_085796336.1.
- ATP + GDP -> AMP + H+ + Guanosine 3',5'-bis(diphosphate) in the cytosol. GDP diphosphokinase (EC 2.7.6.5), encoded by WP_085794317.1.
- H2O + Guanosine 3',5'-bis(diphosphate) -> GDP + Diphosphate in the cytosol. Guanosine-3',5'-bis(diphosphate) 3'-diphosphatase (EC 3.1.7.2), encoded by WP_085794317.1 or WP_085796390.1.
- Reduced glutathione + H2O -> Cys-Gly + L-Glutamate in the periplasm. Glutathione hydralase (periplasmic) (EC 3.4.19, 3.4.19.13), encoded by WP_085796483.1.
- GTP + H2O -> 2-Amino-4-hydroxy-6-(erythro-1,2,3-trihydroxypropyl)dihydropteridine triphosphate + Formate + H+ in the cytosol. GTP cyclohydrolase I (EC 3.5.4.16), encoded by WP_085796835.1 or WP_085797581.1.
- 2-Amino-4-hydroxy-6-(erythro-1,2,3-trihydroxypropyl)dihydropteridine triphosphate + H2O -> Dihydroneopterin monophosphate + H+ + Diphosphate in the cytosol. Dihydroneopterin triphosphate pyrophosphatase (EC 3.6.1.67), encoded by WP_085793865.1 or WP_085793979.1 or WP_085794043.1 or WP_085797698.1 or WP_085797734.1.
- Dihydroneopterin monophosphate + H2O -> Dihydroneopterin + Phosphate in the cytosol. Dihydroneopterin monophosphate dephosphorylase (EC 3.6.1.-), encoded by WP_085793865.1 or WP_085793979.1 or WP_085794043.1.
- Dihydroneopterin <-> 6-hydroxymethyl dihydropterin + Glycolaldehyde in the cytosol. Dihydroneopterin aldolase reversible (EC 4.1.2.25), encoded by WP_085796517.1 or WP_085796846.1.
- 6-hydroxymethyl dihydropterin + ATP -> 6-hydroxymethyl-dihydropterin pyrophosphate + AMP + H+ in the cytosol. 6-hydroxymethyl-dihydropterin pyrophosphokinase (EC 2.7.6.3), encoded by WP_085796233.1.
- GTP + 3 H2O -> 2,5-Diamino-6-(ribosylamino)-4-(3H)-pyrimidinone 5'-phosphate + Formate + 2 H+ + Diphosphate in the cytosol. GTP cyclohydrolase II (25drapp) (EC 3.5.4.25), encoded by WP_085796084.1 or WP_085797047.1.
- 2,5-Diamino-6-(ribosylamino)-4-(3H)-pyrimidinone 5'-phosphate + H+ + H2O -> 5-Amino-6-(5'-phosphoribosylamino)uracil + Ammonium in the cytosol. Diaminohydroxyphosphoribosylaminopryrimidine deaminase (25drapp) (EC 3.5.4.26), encoded by WP_085796090.1.
- 5-Amino-6-(5'-phosphoribosylamino)uracil + H+ + NADPH -> 5-Amino-6-(5'-phosphoribitylamino)uracil + NADP+ in the cytosol. 5-amino-6-(5-phosphoribosylamino)uracil reductase (EC 1.1.1.193), encoded by WP_085796090.1.
- 5-Amino-6-(5'-phosphoribitylamino)uracil + H2O -> 4-(1-D-Ribitylamino)-5-aminouracil + Phosphate in the cytosol. Pyrimidine phosphatase (EC 3.1.3.-), no gene assigned.
- ATP + GTP -> AMP + Guanosine 3'-diphosphate 5'-triphosphate + H+ in the cytosol. GTP diphosphokinase (EC 2.7.6.5), encoded by WP_085794317.1.
- Guanosine 3'-diphosphate 5'-triphosphate + H2O -> GTP + Diphosphate in the cytosol. Guanosine 3'-diphosphate 5'-triphosphate 3'-diphosphatase (EC 3.1.7.2), encoded by WP_085794317.1 or WP_085796390.1.
- Guanosine 3'-diphosphate 5'-triphosphate + H2O -> H+ + Phosphate + Guanosine 3',5'-bis(diphosphate) in the cytosol. Guanosine-5'-triphosphate,3'-diphosphate diphosphatase (EC 3.6.1.40), encoded by WP_085795654.1.
- 4-Amino-5-hydroxymethyl-2-methylpyrimidine + ATP -> 4-Amino-2-methyl-5-phosphomethylpyrimidine + ADP + H+ in the cytosol. Hydroxymethylpyrimidine kinase (ATP) (EC 2.7.1.49), encoded by WP_085797718.1.
- Chorismate <-> Isochorismate in the cytosol. Isochorismate synthase (EC 5.4.4.2), no gene assigned.
- H2O + Isochorismate -> 2,3-Dihydro-2,3-dihydroxybenzoate + Pyruvate in the cytosol. Isochorismatase (EC 3.3.2.1), no gene assigned.
- 2,3-Dihydro-2,3-dihydroxybenzoate + NAD+ <-> 2,3-Dihydroxybenzoate + H+ + NADH in the cytosol. 2,3-dihydro-2,3-dihydroxybenzoate dehydrogenase (EC 1.3.1.28), encoded by WP_085795171.1 or WP_085797431.1.
- 2,3-Dihydroxybenzoate + ATP + H+ -> (2,3-Dihydroxybenzoyl)adenylate + Diphosphate in the cytosol. 2,3-dihydroxybenzoate adenylate synthase (EC 2.7.7.58), no gene assigned.
- 3 (2,3-Dihydroxybenzoyl)adenylate + 3 L-seryl-AMP -> 6 AMP + Enterochelin + 9 H+ in the cytosol. Enterochelin synthase, encoded by WP_085796465.1.
- H+ + Octanoyl-ACP (n-C8:0ACP) -> Acyl carrier protein + Octanoate (protein bound) in the cytosol. Lipoyl(octanoyl) transferase, encoded by WP_085796872.1.
- 3-Methyl-2-oxobutanoate + H2O + 5,10-Methylenetetrahydrofolate -> 2-Dehydropantoate + 5,6,7,8-Tetrahydrofolate in the cytosol. 3-methyl-2-oxobutanoate hydroxymethyltransferase (EC 2.1.2.11), encoded by WP_085793879.1 or WP_085797777.1.
- 2-Dehydropantoate + H+ + NADPH -> NADP+ + (R)-Pantoate in the cytosol. 2-dehydropantoate 2-reductase (EC 1.1.1.169), encoded by WP_085794814.1 or WP_085796850.1.
- Beta-Alanine + ATP + (R)-Pantoate -> AMP + H+ + (R)-Pantothenate + Diphosphate in the cytosol. Pantothenate synthase (EC 6.3.2.1), encoded by WP_085793878.1.
- ATP + (R)-Pantothenate -> D-4'-Phosphopantothenate + ADP + H+ in the cytosol. Pantothenate kinase (EC 2.7.1.33), encoded by WP_085795147.1.
- D-4'-Phosphopantothenate + CTP + L-Cysteine -> N-((R)-4-Phosphopantothenoyl)-L-cysteine + CMP + H+ + Diphosphate in the cytosol. Phosphopantothenate-cysteine ligase (EC 6.3.2.5), encoded by WP_085797457.1.
- N-((R)-4-Phosphopantothenoyl)-L-cysteine + H+ -> CO2 + Pantetheine 4'-phosphate in the cytosol. Phosphopantothenoylcysteine decarboxylase (EC 4.1.1.36), encoded by WP_085797457.1.
- ATP + H+ + Pantetheine 4'-phosphate -> Dephospho-CoA + Diphosphate in the cytosol. Pantetheine-phosphate adenylyltransferase (EC 2.7.7.3), encoded by WP_085795497.1.
- ATP + Dephospho-CoA -> ADP + CoA + H+ in the cytosol. Dephospho-CoA kinase (EC 2.7.1.24), encoded by WP_085795781.1 or WP_085797668.1.
- H2O + NAD+ -> AMP + 2 H+ + NMN in the cytosol. NAD diphosphatase (EC 3.6.1.9), encoded by WP_085794017.1 or WP_085796342.1.
- ATP + H+ + NMN -> NAD+ + Diphosphate in the cytosol. Nicotinamide-nucleotide adenylyltransferase (EC 2.7.7.18), encoded by WP_085797490.1.
- ATP + NAD+ -> ADP + H+ + NADP+ in the cytosol. NAD kinase (EC 2.7.1.23), encoded by WP_085796915.1.
- ATP + Deamino-NAD+ + Ammonium -> AMP + H+ + NAD+ + Diphosphate in the cytosol. NAD synthase (nh3) (EC 6.3.1.5), encoded by WP_085797623.1 or WP_085798079.1.
- H2O + Nicotinamide -> Nicotinate + Ammonium in the cytosol. Nicotinamidase (EC 3.5.1.19), encoded by WP_085793889.1.
- ATP + H2O + Nicotinate + 5-Phospho-alpha-D-ribose 1-diphosphate -> ADP + Nicotinate D-ribonucleotide + Phosphate + Diphosphate in the cytosol. Nicotinic acid mononucleotide pyrophosphorylase (EC 6.3.4.21), encoded by WP_085793887.1.
- ATP + Pyridoxal -> ADP + H+ + Pyridoxal 5'-phosphate in the cytosol. Pyridoxal kinase (EC 2.7.1.35), no gene assigned.
- ATP + N Ribosylnicotinamide C11H15N2O5 -> ADP + H+ + NMN in the cytosol. Ribosylnicotinamide kinase (EC 2.7.1.22), encoded by WP_085794896.1.
- ATP + H+ + L-Serine <-> Diphosphate + L-seryl-AMP in the cytosol. (L-seryl)adenylate synthase, encoded by WP_085796466.1.
- 2-Succinyl-6-hydroxy-2,4-cyclohexadiene-1-carboxylate -> H2O + O-Succinylbenzoate in the cytosol. O-succinylbenzoate-CoA synthase (EC 4.2.1.113), encoded by WP_085798097.1.
- ATP + CoA + O-Succinylbenzoate -> AMP + Diphosphate + O-Succinylbenzoyl-CoA in the cytosol. O-succinylbenzoate-CoA ligase (EC 6.2.1.26), encoded by WP_085794846.1.
- H+ + O-Succinylbenzoyl-CoA -> 1,4-dihydroxy-2-napthoyl-CoA + H2O in the cytosol. 1,4-dihydroxy-2-napthoyl-CoA synthase, no gene assigned.
- 1,4-dihydroxy-2-napthoyl-CoA + H2O -> CoA + 1,4-Dihydroxy-2-naphthoate + H+ in the cytosol. 1,4-dihydroxy-2-napthoyl-CoA thioesterase, encoded by WP_085796527.1.
- S-Adenosyl-L-methionine + NADPH + L-Tyrosine -> P-Cresol + 5'-Deoxyadenosine + Dehydroglycine + H+ + L-Methionine + NADP+ in the cytosol. Tyrosine lyase (EC 4.1.99.19), encoded by WP_085797721.1.